Organism: Lotus japonicus
Source: PlantRegMap (part 2 of 3)
Method: promoter scan with the factor's binding motif, no further support

Genes with the motif in their promoter, continued:
Lj0g3v0275109, Lj0g3v0275159, Lj0g3v0275199, Lj0g3v0275329, Lj0g3v0275589, Lj0g3v0275669, Lj0g3v0275709, Lj0g3v0275759, Lj0g3v0275979, Lj0g3v0276039, Lj0g3v0276289, Lj0g3v0276349, Lj0g3v0276439, Lj0g3v0276469, Lj0g3v0276499, Lj0g3v0276819, Lj0g3v0276839, Lj0g3v0277039, Lj0g3v0277089, Lj0g3v0277159, Lj0g3v0277669, Lj0g3v0277729, Lj0g3v0277859, Lj0g3v0277919, Lj0g3v0277929,
Lj0g3v0277939, Lj0g3v0278109, Lj0g3v0278139, Lj0g3v0278269, Lj0g3v0278419, Lj0g3v0278429, Lj0g3v0278629, Lj0g3v0278659, Lj0g3v0278669, Lj0g3v0278739, Lj0g3v0278749, Lj0g3v0278839, Lj0g3v0278889, Lj0g3v0278899, Lj0g3v0279049, Lj0g3v0279179, Lj0g3v0279389, Lj0g3v0279499, Lj0g3v0279559, Lj0g3v0279869, Lj0g3v0279959, Lj0g3v0279979, Lj0g3v0280449, Lj0g3v0280509, Lj0g3v0280519,
Lj0g3v0280549, Lj0g3v0280559, Lj0g3v0281139, Lj0g3v0281489, Lj0g3v0281589, Lj0g3v0281829, Lj0g3v0282079, Lj0g3v0282109, Lj0g3v0282199, Lj0g3v0282219, Lj0g3v0282419, Lj0g3v0282469, Lj0g3v0282709, Lj0g3v0282739, Lj0g3v0282949, Lj0g3v0283129, Lj0g3v0283149, Lj0g3v0283539, Lj0g3v0283959, Lj0g3v0284079, Lj0g3v0284119, Lj0g3v0284179, Lj0g3v0284189, Lj0g3v0284199, Lj0g3v0284259,
Lj0g3v0284599, Lj0g3v0284619, Lj0g3v0284789, Lj0g3v0285049, Lj0g3v0285059, Lj0g3v0285069, Lj0g3v0285269, Lj0g3v0285569, Lj0g3v0285999, Lj0g3v0286099, Lj0g3v0286349, Lj0g3v0286379, Lj0g3v0286479, Lj0g3v0286649, Lj0g3v0286689, Lj0g3v0287059, Lj0g3v0287069, Lj0g3v0287089, Lj0g3v0287459, Lj0g3v0287499, Lj0g3v0287719, Lj0g3v0287749, Lj0g3v0287799, Lj0g3v0287909, Lj0g3v0287939,
Lj0g3v0288129, Lj0g3v0288469, Lj0g3v0288489, Lj0g3v0288559, Lj0g3v0288679, Lj1g3v0013230, Lj1g3v0013260, Lj1g3v0037720, Lj1g3v0037730, Lj1g3v0037740, Lj1g3v0037750, Lj1g3v0037780, Lj1g3v0037790, Lj1g3v0037800, Lj1g3v0047820, Lj1g3v0049860, Lj1g3v0050940, Lj1g3v0050950, Lj1g3v0050960, Lj1g3v0052060, Lj1g3v0052080, Lj1g3v0052290, Lj1g3v0052320, Lj1g3v0052490, Lj1g3v0054690,
Lj1g3v0084890, Lj1g3v0084910, Lj1g3v0095020, Lj1g3v0095050, Lj1g3v0095070, Lj1g3v0095150, Lj1g3v0095190, Lj1g3v0095210, Lj1g3v0112810, Lj1g3v0112830, Lj1g3v0112850, Lj1g3v0112910, Lj1g3v0112950, Lj1g3v0112990, Lj1g3v0116410, Lj1g3v0116480, Lj1g3v0128840, Lj1g3v0128980, Lj1g3v0129000, Lj1g3v0129580, Lj1g3v0129600, Lj1g3v0131280, Lj1g3v0162570, Lj1g3v0162590, Lj1g3v0177810,
Lj1g3v0203190, Lj1g3v0234310, Lj1g3v0244370, Lj1g3v0244410, Lj1g3v0244420, Lj1g3v0244460, Lj1g3v0244500, Lj1g3v0244580, Lj1g3v0244710, Lj1g3v0244730, Lj1g3v0246790, Lj1g3v0246810, Lj1g3v0250080, Lj1g3v0263020, Lj1g3v0263080, Lj1g3v0265420, Lj1g3v0268500, Lj1g3v0268940, Lj1g3v0268960, Lj1g3v0269000, Lj1g3v0270290, Lj1g3v0270400, Lj1g3v0270420, Lj1g3v0270560, Lj1g3v0271570,
Lj1g3v0317980, Lj1g3v0318420, Lj1g3v0318460, Lj1g3v0318470, Lj1g3v0318480, Lj1g3v0318540, Lj1g3v0318560, Lj1g3v0318620, Lj1g3v0318630, Lj1g3v0318710, Lj1g3v0362060, Lj1g3v0385400, Lj1g3v0385420, Lj1g3v0385430, Lj1g3v0395710, Lj1g3v0395890, Lj1g3v0409010, Lj1g3v0410060, Lj1g3v0410090, Lj1g3v0410100, Lj1g3v0410200, Lj1g3v0411310, Lj1g3v0411320, Lj1g3v0411360, Lj1g3v0411390,
Lj1g3v0411400, Lj1g3v0411410, Lj1g3v0411420, Lj1g3v0411430, Lj1g3v0411440, Lj1g3v0411480, Lj1g3v0411520, Lj1g3v0413590, Lj1g3v0414610, Lj1g3v0414640, Lj1g3v0414740, Lj1g3v0414820, Lj1g3v0415050, Lj1g3v0415170, Lj1g3v0415320, Lj1g3v0415330, Lj1g3v0415390, Lj1g3v0415540, Lj1g3v0415670, Lj1g3v0415730, Lj1g3v0415750, Lj1g3v0415770, Lj1g3v0415790, Lj1g3v0415800, Lj1g3v0415920,
Lj1g3v0416100, Lj1g3v0426510, Lj1g3v0426610, Lj1g3v0426630, Lj1g3v0450070, Lj1g3v0450090, Lj1g3v0450100, Lj1g3v0450120, Lj1g3v0450140, Lj1g3v0465680, Lj1g3v0488860, Lj1g3v0488920, Lj1g3v0491040, Lj1g3v0525420, Lj1g3v0525440, Lj1g3v0526490, Lj1g3v0526510, Lj1g3v0526520, Lj1g3v0526530, Lj1g3v0579460, Lj1g3v0579490, Lj1g3v0579500, Lj1g3v0579520, Lj1g3v0579600, Lj1g3v0579640,
Lj1g3v0579660, Lj1g3v0589800, Lj1g3v0589810, Lj1g3v0589850, Lj1g3v0592070, Lj1g3v0592090, Lj1g3v0593240, Lj1g3v0593580, Lj1g3v0593730, Lj1g3v0593740, Lj1g3v0604780, Lj1g3v0604790, Lj1g3v0604880, Lj1g3v0605020, Lj1g3v0605030, Lj1g3v0606250, Lj1g3v0627540, Lj1g3v0640810, Lj1g3v0651930, Lj1g3v0651960, Lj1g3v0651970, Lj1g3v0672120, Lj1g3v0672150, Lj1g3v0672200, Lj1g3v0682850.5,
Lj1g3v0705220, Lj1g3v0705240, Lj1g3v0705330, Lj1g3v0705360, Lj1g3v0705420, Lj1g3v0715620, Lj1g3v0775800, Lj1g3v0785990, Lj1g3v0786020, Lj1g3v0786170, Lj1g3v0809690, Lj1g3v0809820, Lj1g3v0811870, Lj1g3v0811900, Lj1g3v0811910, Lj1g3v0828070, Lj1g3v0841170, Lj1g3v0841230, Lj1g3v0841440, Lj1g3v0841450, Lj1g3v0841460, Lj1g3v0841570, Lj1g3v0841580, Lj1g3v0841600, Lj1g3v0841610,
Lj1g3v0874210, Lj1g3v0884410, Lj1g3v0898730, Lj1g3v0911980, Lj1g3v0911990, Lj1g3v0913250, Lj1g3v0948640, Lj1g3v0948720, Lj1g3v0948740, Lj1g3v0948760, Lj1g3v0969970, Lj1g3v0972000, Lj1g3v0984080, Lj1g3v0984530, Lj1g3v1030050, Lj1g3v1039390, Lj1g3v1074620, Lj1g3v1077850, Lj1g3v1079170, Lj1g3v1079440, Lj1g3v1079500, Lj1g3v1079700, Lj1g3v1079740, Lj1g3v1091120, Lj1g3v1091160,
Lj1g3v1091270, Lj1g3v1091280, Lj1g3v1091350, Lj1g3v1092570, Lj1g3v1092680, Lj1g3v1112770, Lj1g3v1147250, Lj1g3v1148640, Lj1g3v1148650, Lj1g3v1169720, Lj1g3v1169740, Lj1g3v1182020, Lj1g3v1183380, Lj1g3v1183390, Lj1g3v1183400, Lj1g3v1183560, Lj1g3v1183580, Lj1g3v1207800, Lj1g3v1218980, Lj1g3v1220260, Lj1g3v1222430, Lj1g3v1222440, Lj1g3v1222460, Lj1g3v1222480, Lj1g3v1233770,
Lj1g3v1243790, Lj1g3v1244800, Lj1g3v1276990, Lj1g3v1289280, Lj1g3v1290440, Lj1g3v1290520, Lj1g3v1300570, Lj1g3v1316860, Lj1g3v1316880, Lj1g3v1318150, Lj1g3v1318350, Lj1g3v1355750, Lj1g3v1356820, Lj1g3v1357920, Lj1g3v1358980, Lj1g3v1362050, Lj1g3v1363250, Lj1g3v1363380, Lj1g3v1363410, Lj1g3v1364470, Lj1g3v1364490, Lj1g3v1376650, Lj1g3v1376660, Lj1g3v1380880, Lj1g3v1385150,
Lj1g3v1385160, Lj1g3v1385190, Lj1g3v1385380, Lj1g3v1386430, Lj1g3v1386500, Lj1g3v1386560, Lj1g3v1386890, Lj1g3v1388140, Lj1g3v1442420, Lj1g3v1442570, Lj1g3v1478280, Lj1g3v1479430, Lj1g3v1479440, Lj1g3v1481780, Lj1g3v1486370, Lj1g3v1486380, Lj1g3v1498450, Lj1g3v1500490, Lj1g3v1500500, Lj1g3v1502580, Lj1g3v1503600, Lj1g3v1515810, Lj1g3v1525860, Lj1g3v1525880, Lj1g3v1525960,
Lj1g3v1526060, Lj1g3v1526310, Lj1g3v1526320, Lj1g3v1527390, Lj1g3v1527560, Lj1g3v1548720, Lj1g3v1548730, Lj1g3v1548850, Lj1g3v1585710, Lj1g3v1596880, Lj1g3v1596900, Lj1g3v1597990, Lj1g3v1625460, Lj1g3v1637530, Lj1g3v1638690, Lj1g3v1638750, Lj1g3v1648820, Lj1g3v1649030, Lj1g3v1649060, Lj1g3v1650190, Lj1g3v1650250, Lj1g3v1651330, Lj1g3v1698910, Lj1g3v1698920, Lj1g3v1708950,
Lj1g3v1720030, Lj1g3v1720120, Lj1g3v1733460, Lj1g3v1733490, Lj1g3v1733530, Lj1g3v1779040, Lj1g3v1785490, Lj1g3v1785500, Lj1g3v1785700, Lj1g3v1785760, Lj1g3v1785840, Lj1g3v1786100, Lj1g3v1786160, Lj1g3v1786320, Lj1g3v1786330, Lj1g3v1787640, Lj1g3v1787740, Lj1g3v1787780, Lj1g3v1787940, Lj1g3v1787950, Lj1g3v1787990, Lj1g3v1788010, Lj1g3v1788160, Lj1g3v1788250, Lj1g3v1788260,
Lj1g3v1788360, Lj1g3v1798520, Lj1g3v1798640, Lj1g3v1798740, Lj1g3v1809890, Lj1g3v1809900, Lj1g3v1810000, Lj1g3v1810090, Lj1g3v1815530, Lj1g3v1841180, Lj1g3v1841250, Lj1g3v1842270, Lj1g3v1855350, Lj1g3v1857400, Lj1g3v1914950, Lj1g3v1916030, Lj1g3v1929120, Lj1g3v1931350, Lj1g3v1931360, Lj1g3v1932840, Lj1g3v1943910, Lj1g3v1955050, Lj1g3v1955060, Lj1g3v1955070, Lj1g3v1965100,
Lj1g3v1966190, Lj1g3v1991620, Lj1g3v2001820, Lj1g3v2011900, Lj1g3v2035070, Lj1g3v2035100, Lj1g3v2035240, Lj1g3v2035300, Lj1g3v2035310, Lj1g3v2035320, Lj1g3v2036400, Lj1g3v2036540, Lj1g3v2036700, Lj1g3v2063090, Lj1g3v2071040, Lj1g3v2082100, Lj1g3v2093260, Lj1g3v2093280, Lj1g3v2095920, Lj1g3v2096030, Lj1g3v2096040, Lj1g3v2096110, Lj1g3v2096170, Lj1g3v2099350, Lj1g3v2100360,
Lj1g3v2110440, Lj1g3v2125960, Lj1g3v2126220, Lj1g3v2127230, Lj1g3v2139520, Lj1g3v2140770, Lj1g3v2140800, Lj1g3v2140810, Lj1g3v2140840, Lj1g3v2141120, Lj1g3v2143340, Lj1g3v2143360, Lj1g3v2143380, Lj1g3v2153450, Lj1g3v2156570, Lj1g3v2162770, Lj1g3v2162820, Lj1g3v2173060, Lj1g3v2184150, Lj1g3v2227470, Lj1g3v2239510, Lj1g3v2251590, Lj1g3v2253660, Lj1g3v2253670, Lj1g3v2253680,
Lj1g3v2254730, Lj1g3v2264810, Lj1g3v2264910, Lj1g3v2264950, Lj1g3v2267200, Lj1g3v2267230, Lj1g3v2268330, Lj1g3v2268340, Lj1g3v2280660, Lj1g3v2292800, Lj1g3v2296390, Lj1g3v2312940, Lj1g3v2313020, Lj1g3v2313040, Lj1g3v2315240, Lj1g3v2315260, Lj1g3v2325620, Lj1g3v2326680, Lj1g3v2370090, Lj1g3v2372400, Lj1g3v2373520, Lj1g3v2373530, Lj1g3v2373540, Lj1g3v2373590, Lj1g3v2373600,
Lj1g3v2373650, Lj1g3v2392250, Lj1g3v2392260, Lj1g3v2404360, Lj1g3v2419710, Lj1g3v2431860, Lj1g3v2446030, Lj1g3v2450180, Lj1g3v2471280, Lj1g3v2512630, Lj1g3v2512710, Lj1g3v2534820, Lj1g3v2534840, Lj1g3v2534860, Lj1g3v2534870, Lj1g3v2534890, Lj1g3v2534900, Lj1g3v2534960, Lj1g3v2535000, Lj1g3v2535010, Lj1g3v2536190, Lj1g3v2559460, Lj1g3v2580630, Lj1g3v2580710, Lj1g3v2580720,
Lj1g3v2580740, Lj1g3v2580760, Lj1g3v2581000, Lj1g3v2581020, Lj1g3v2581030, Lj1g3v2581060, Lj1g3v2581100, Lj1g3v2581110, Lj1g3v2582330, Lj1g3v2582350, Lj1g3v2584500, Lj1g3v2584520, Lj1g3v2584580, Lj1g3v2584600, Lj1g3v2584610, Lj1g3v2585780, Lj1g3v2595920, Lj1g3v2595930, Lj1g3v2597970, Lj1g3v2608090, Lj1g3v2610290, Lj1g3v2611460, Lj1g3v2611490, Lj1g3v2611550, Lj1g3v2611560,
Lj1g3v2611620, Lj1g3v2611630, Lj1g3v2611660, Lj1g3v2623730, Lj1g3v2625890, Lj1g3v2626220, Lj1g3v2627450, Lj1g3v2627500, Lj1g3v2627530, Lj1g3v2631950, Lj1g3v2634050, Lj1g3v2634060, Lj1g3v2656170, Lj1g3v2657200, Lj1g3v2659310, Lj1g3v2659330, Lj1g3v2659340, Lj1g3v2660370, Lj1g3v2671430, Lj1g3v2682510, Lj1g3v2692700, Lj1g3v2724940, Lj1g3v2724950, Lj1g3v2726040, Lj1g3v2728130,
Lj1g3v2738200, Lj1g3v2776590, Lj1g3v2807970, Lj1g3v2807980, Lj1g3v2808020, Lj1g3v2808100, Lj1g3v2809270, Lj1g3v2809280, Lj1g3v2809420, Lj1g3v2823890, Lj1g3v2838060, Lj1g3v2838120, Lj1g3v2839200, Lj1g3v2842340, Lj1g3v2883820, Lj1g3v2883930, Lj1g3v2896110, Lj1g3v2898480, Lj1g3v2898500, Lj1g3v2908510, Lj1g3v2909550, Lj1g3v2920610, Lj1g3v2923020, Lj1g3v2924190, Lj1g3v2925250,
Lj1g3v2938570, Lj1g3v2939620, Lj1g3v2940660, Lj1g3v2941830, Lj1g3v2941870, Lj1g3v2941880, Lj1g3v2942030, Lj1g3v2942040, Lj1g3v2942050, Lj1g3v2942060, Lj1g3v2952300, Lj1g3v2953470, Lj1g3v2953730, Lj1g3v2975960, Lj1g3v2977040, Lj1g3v2977050, Lj1g3v2977060, Lj1g3v2977090, Lj1g3v2977100, Lj1g3v2978130, Lj1g3v2980330, Lj1g3v2983460, Lj1g3v2994510, Lj1g3v2994520, Lj1g3v2994560,
Lj1g3v3006700, Lj1g3v3018850, Lj1g3v3022290, Lj1g3v3022330, Lj1g3v3023530, Lj1g3v3023560, Lj1g3v3023570, Lj1g3v3023710, Lj1g3v3023790, Lj1g3v3023840, Lj1g3v3023850, Lj1g3v3023880, Lj1g3v3024050, Lj1g3v3024060, Lj1g3v3053660, Lj1g3v3063940, Lj1g3v3063980, Lj1g3v3074090, Lj1g3v3078350, Lj1g3v3078360, Lj1g3v3089440, Lj1g3v3103810, Lj1g3v3116550, Lj1g3v3116580, Lj1g3v3116590,
Lj1g3v3116600, Lj1g3v3126650, Lj1g3v3171150.2, Lj1g3v3172180, Lj1g3v3172190, Lj1g3v3182250, Lj1g3v3182270, Lj1g3v3182360, Lj1g3v3206740, Lj1g3v3217950, Lj1g3v3217960, Lj1g3v3231340, Lj1g3v3232380, Lj1g3v3244560, Lj1g3v3313170, Lj1g3v3314180, Lj1g3v3315200, Lj1g3v3316260, Lj1g3v3317490, Lj1g3v3318550, Lj1g3v3328780, Lj1g3v3328830, Lj1g3v3328870, Lj1g3v3328900, Lj1g3v3329280,
Lj1g3v3329300, Lj1g3v3329340, Lj1g3v3329580, Lj1g3v3329590, Lj1g3v3329710, Lj1g3v3329940, Lj1g3v3330030, Lj1g3v3330170, Lj1g3v3330310, Lj1g3v3330360, Lj1g3v3330680, Lj1g3v3354050, Lj1g3v3354060, Lj1g3v3358730, Lj1g3v3358840, Lj1g3v3368860, Lj1g3v3369930, Lj1g3v3381230, Lj1g3v3381250, Lj1g3v3381310, Lj1g3v3384670, Lj1g3v3384690, Lj1g3v3384740, Lj1g3v3390060, Lj1g3v3390110,
Lj1g3v3390130, Lj1g3v3404410, Lj1g3v3404420, Lj1g3v3405540, Lj1g3v3407630, Lj1g3v3418780, Lj1g3v3438820, Lj1g3v3438960, Lj1g3v3441330, Lj1g3v3441340, Lj1g3v3441420, Lj1g3v3443830, Lj1g3v3445310, Lj1g3v3445320, Lj1g3v3462890, Lj1g3v3462920, Lj1g3v3529470, Lj1g3v3529480, Lj1g3v3529530, Lj1g3v3542630, Lj1g3v3552710, Lj1g3v3556880, Lj1g3v3556900, Lj1g3v3558150, Lj1g3v3580340,
Lj1g3v3580410, Lj1g3v3580420, Lj1g3v3580640, Lj1g3v3580700, Lj1g3v3591750, Lj1g3v3597270, Lj1g3v3608320, Lj1g3v3608370, Lj1g3v3608400, Lj1g3v3608420, Lj1g3v3609560, Lj1g3v3631760, Lj1g3v3631770, Lj1g3v3642060, Lj1g3v3642170, Lj1g3v3646370, Lj1g3v3646400, Lj1g3v3668840, Lj1g3v3668850, Lj1g3v3690060, Lj1g3v3690070, Lj1g3v3690190, Lj1g3v3690290, Lj1g3v3690360, Lj1g3v3690410,
Lj1g3v3703660, Lj1g3v3704970, Lj1g3v3704980, Lj1g3v3704990, Lj1g3v3705000, Lj1g3v3705020, Lj1g3v3715180, Lj1g3v3716340, Lj1g3v3716350, Lj1g3v3716850, Lj1g3v3719140, Lj1g3v3729360, Lj1g3v3740580, Lj1g3v3750620, Lj1g3v3751710, Lj1g3v3753770, Lj1g3v3765030, Lj1g3v3767240, Lj1g3v3768300, Lj1g3v3810480, Lj1g3v3832550, Lj1g3v3832560, Lj1g3v3833770, Lj1g3v3833960, Lj1g3v3833980,
Lj1g3v3834150, Lj1g3v3834210, Lj1g3v3834220, Lj1g3v3834230, Lj1g3v3835410, Lj1g3v3835540, Lj1g3v3835820, Lj1g3v3835830, Lj1g3v3847170, Lj1g3v3847180, Lj1g3v3847240, Lj1g3v3847280, Lj1g3v3847320, Lj1g3v3847460, Lj1g3v3858550, Lj1g3v3891760, Lj1g3v3891770, Lj1g3v3891820, Lj1g3v3891860, Lj1g3v3891970, Lj1g3v3892260, Lj1g3v3892280, Lj1g3v3892370, Lj1g3v3902490, Lj1g3v3902530,
Lj1g3v3902690, Lj1g3v3902740, Lj1g3v3903040, Lj1g3v3904230, Lj1g3v3904240, Lj1g3v3904310, Lj1g3v3904370, Lj1g3v3904380, Lj1g3v3904390, Lj1g3v3904430, Lj1g3v3907770, Lj1g3v3918010, Lj1g3v3918110.2, Lj1g3v3943520, Lj1g3v3943550, Lj1g3v3943590, Lj1g3v3944830, Lj1g3v3944850, Lj1g3v3944870, Lj1g3v3948100, Lj1g3v3948130, Lj1g3v3948140, Lj1g3v3964540, Lj1g3v3964600, Lj1g3v3964660,
Lj1g3v3975120, Lj1g3v3975220, Lj1g3v3975520, Lj1g3v3975530, Lj1g3v3975640, Lj1g3v3975650, Lj1g3v3975670, Lj1g3v3975920, Lj1g3v3975930, Lj1g3v3978230, Lj1g3v3979380, Lj1g3v3979390, Lj1g3v3992550, Lj1g3v4012610, Lj1g3v4012800, Lj1g3v4012900, Lj1g3v4012930, Lj1g3v4014000, Lj1g3v4024040, Lj1g3v4027090, Lj1g3v4048430, Lj1g3v4079420, Lj1g3v4081830, Lj1g3v4081860, Lj1g3v4093300,
Lj1g3v4093310, Lj1g3v4093500, Lj1g3v4103620, Lj1g3v4103640, Lj1g3v4103690, Lj1g3v4106900, Lj1g3v4107030, Lj1g3v4118220, Lj1g3v4118220.3, Lj1g3v4139590, Lj1g3v4140620, Lj1g3v4141680, Lj1g3v4154920, Lj1g3v4181230, Lj1g3v4192290, Lj1g3v4202400, Lj1g3v4205490, Lj1g3v4215500, Lj1g3v4225560, Lj1g3v4226700, Lj1g3v4226740, Lj1g3v4226840, Lj1g3v4276570, Lj1g3v4287650, Lj1g3v4288750,
Lj1g3v4303230, Lj1g3v4317490, Lj1g3v4317500, Lj1g3v4317610, Lj1g3v4382270, Lj1g3v4382280, Lj1g3v4404370, Lj1g3v4419780, Lj1g3v4419880, Lj1g3v4419900, Lj1g3v4420040, Lj1g3v4434250, Lj1g3v4435420, Lj1g3v4435480, Lj1g3v4435510, Lj1g3v4446820, Lj1g3v4446910, Lj1g3v4449180, Lj1g3v4450500, Lj1g3v4450510, Lj1g3v4454670, Lj1g3v4483390, Lj1g3v4483760, Lj1g3v4483910, Lj1g3v4484100,
Lj1g3v4484110, Lj1g3v4484130, Lj1g3v4484140, Lj1g3v4485300, Lj1g3v4485310, Lj1g3v4485320, Lj1g3v4515560, Lj1g3v4515710, Lj1g3v4515900, Lj1g3v4515970, Lj1g3v4515980, Lj1g3v4516030, Lj1g3v4516040, Lj1g3v4528350, Lj1g3v4528390, Lj1g3v4528400, Lj1g3v4528460, Lj1g3v4528490, Lj1g3v4528530, Lj1g3v4528550, Lj1g3v4528590, Lj1g3v4528660, Lj1g3v4528720, Lj1g3v4528750, Lj1g3v4551310,
Lj1g3v4554470, Lj1g3v4554480, Lj1g3v4565030, Lj1g3v4565040, Lj1g3v4565050, Lj1g3v4565060, Lj1g3v4565080, Lj1g3v4565180, Lj1g3v4578440, Lj1g3v4578470, Lj1g3v4578480, Lj1g3v4578520, Lj1g3v4578530, Lj1g3v4578560, Lj1g3v4578630, Lj1g3v4578650, Lj1g3v4578670, Lj1g3v4578880, Lj1g3v4578940, Lj1g3v4579100, Lj1g3v4579290, Lj1g3v4579300, Lj1g3v4579460, Lj1g3v4590680, Lj1g3v4590870,
Lj1g3v4604370, Lj1g3v4626560, Lj1g3v4646610, Lj1g3v4646620, Lj1g3v4647770, Lj1g3v4668090, Lj1g3v4668120, Lj1g3v4668140, Lj1g3v4680340, Lj1g3v4680350, Lj1g3v4690410, Lj1g3v4690430, Lj1g3v4691620, Lj1g3v4691680, Lj1g3v4691720, Lj1g3v4692820, Lj1g3v4692890, Lj1g3v4692910, Lj1g3v4693230, Lj1g3v4694330, Lj1g3v4694340, Lj1g3v4694350, Lj1g3v4694370, Lj1g3v4694390, Lj1g3v4694430,
Lj1g3v4695490, Lj1g3v4696560, Lj1g3v4697630, Lj1g3v4714130, Lj1g3v4718520, Lj1g3v4729140, Lj1g3v4729150, Lj1g3v4729160, Lj1g3v4730360, Lj1g3v4730390, Lj1g3v4741430, Lj1g3v4752510, Lj1g3v4752650, Lj1g3v4752660, Lj1g3v4752720, Lj1g3v4752840, Lj1g3v4753100, Lj1g3v4753110, Lj1g3v4753130, Lj1g3v4753160, Lj1g3v4753200, Lj1g3v4753230, Lj1g3v4753250, Lj1g3v4763500, Lj1g3v4763510,
Lj1g3v4763540, Lj1g3v4763550, Lj1g3v4763740, Lj1g3v4763810, Lj1g3v4763820, Lj1g3v4763850, Lj1g3v4763920, Lj1g3v4763940, Lj1g3v4763950, Lj1g3v4763960, Lj1g3v4763980, Lj1g3v4763990, Lj1g3v4764620, Lj1g3v4764640, Lj1g3v4764650, Lj1g3v4764660, Lj1g3v4764680, Lj1g3v4764720, Lj1g3v4765000, Lj1g3v4777340, Lj1g3v4779500, Lj1g3v4790650, Lj1g3v4790680, Lj1g3v4790810, Lj1g3v4790890,
Lj1g3v4790900, Lj1g3v4794000, Lj1g3v4804120, Lj1g3v4804130, Lj1g3v4804230, Lj1g3v4805290, Lj1g3v4806350, Lj1g3v4806360, Lj1g3v4807640, Lj1g3v4819940, Lj1g3v4830070, Lj1g3v4830450, Lj1g3v4830500, Lj1g3v4830670, Lj1g3v4851610, Lj1g3v4862700, Lj1g3v4863060, Lj1g3v4864270, Lj1g3v4864330, Lj1g3v4864340, Lj1g3v4865550, Lj1g3v4885850, Lj1g3v4895930, Lj1g3v4915280, Lj1g3v4916310,
Lj1g3v4919830, Lj1g3v4919840, Lj1g3v4920030, Lj1g3v4931110, Lj1g3v4931120, Lj1g3v4931270, Lj1g3v4931400, Lj1g3v4931690, Lj1g3v4954980, Lj1g3v4955050, Lj1g3v4955140, Lj1g3v4955170, Lj1g3v4955180, Lj1g3v4955280, Lj1g3v4956550, Lj1g3v4957830, Lj1g3v4958860, Lj1g3v4959920, Lj1g3v4984090, Lj1g3v4998370, Lj1g3v4998400, Lj1g3v5020690, Lj1g3v5020700, Lj1g3v5034530, Lj1g3v5034870,
Lj1g3v5034920, Lj1g3v5034940, Lj1g3v5035030, Lj1g3v5060420, Lj1g3v5062370, Lj1g3v5062430, Lj1g3v5062460, Lj1g3v5062480, Lj1g3v5062500, Lj1g3v5062640, Lj1g3v5062660, Lj1g3v5062710, Lj2g3v0000040, Lj2g3v0000090, Lj2g3v0024820, Lj2g3v0025860, Lj2g3v0025870, Lj2g3v0025890, Lj2g3v0025920, Lj2g3v0025930, Lj2g3v0039080, Lj2g3v0039110, Lj2g3v0040420, Lj2g3v0044810, Lj2g3v0044950,
Lj2g3v0044980, Lj2g3v0076290, Lj2g3v0076520, Lj2g3v0078830, Lj2g3v0091190, Lj2g3v0104990, Lj2g3v0136350, Lj2g3v0136380, Lj2g3v0146550, Lj2g3v0179300, Lj2g3v0190540, Lj2g3v0190550, Lj2g3v0192050, Lj2g3v0227020, Lj2g3v0227030, Lj2g3v0227070, Lj2g3v0251130, Lj2g3v0265420, Lj2g3v0265430, Lj2g3v0276460, Lj2g3v0276470, Lj2g3v0276530, Lj2g3v0276660, Lj2g3v0276670, Lj2g3v0276750,
Lj2g3v0286840, Lj2g3v0286960, Lj2g3v0286970, Lj2g3v0300180, Lj2g3v0301190, Lj2g3v0308650, Lj2g3v0308660, Lj2g3v0308690, Lj2g3v0308700, Lj2g3v0320520, Lj2g3v0332800, Lj2g3v0345080, Lj2g3v0345090, Lj2g3v0345100, Lj2g3v0345110, Lj2g3v0345130, Lj2g3v0345140, Lj2g3v0358970, Lj2g3v0360240, Lj2g3v0392960, Lj2g3v0402990, Lj2g3v0415160, Lj2g3v0435560, Lj2g3v0436630, Lj2g3v0437640,
Lj2g3v0438880, Lj2g3v0438990, Lj2g3v0439110, Lj2g3v0439120, Lj2g3v0462740, Lj2g3v0462760, Lj2g3v0483890, Lj2g3v0483900, Lj2g3v0484920, Lj2g3v0484930, Lj2g3v0485950, Lj2g3v0509090, Lj2g3v0522190, Lj2g3v0523240, Lj2g3v0523390, Lj2g3v0523400, Lj2g3v0523420, Lj2g3v0533510, Lj2g3v0533640, Lj2g3v0534710, Lj2g3v0560040, Lj2g3v0561080, Lj2g3v0561170, Lj2g3v0571380, Lj2g3v0571560,
Lj2g3v0571610, Lj2g3v0592900, Lj2g3v0604130, Lj2g3v0604210, Lj2g3v0604220, Lj2g3v0604270, Lj2g3v0604380, Lj2g3v0604390, Lj2g3v0604400, Lj2g3v0609590, Lj2g3v0609600, Lj2g3v0609770, Lj2g3v0621050, Lj2g3v0621180, Lj2g3v0621190, Lj2g3v0621260, Lj2g3v0621310, Lj2g3v0621340, Lj2g3v0621380, Lj2g3v0621650, Lj2g3v0632150, Lj2g3v0632220, Lj2g3v0632260, Lj2g3v0632590, Lj2g3v0632620,
Lj2g3v0632640, Lj2g3v0632680, Lj2g3v0632700, Lj2g3v0634980, Lj2g3v0635370, Lj2g3v0635460, Lj2g3v0635540, Lj2g3v0635600, Lj2g3v0635610, Lj2g3v0635790, Lj2g3v0635870, Lj2g3v0636000, Lj2g3v0636210, Lj2g3v0636290, Lj2g3v0636500, Lj2g3v0638030, Lj2g3v0658120, Lj2g3v0658160, Lj2g3v0658220, Lj2g3v0660300, Lj2g3v0661670, Lj2g3v0661720, Lj2g3v0677970, Lj2g3v0690140, Lj2g3v0694520,
Lj2g3v0694700, Lj2g3v0704820, Lj2g3v0704960, Lj2g3v0716040, Lj2g3v0724280, Lj2g3v0727370, Lj2g3v0727380, Lj2g3v0738540, Lj2g3v0738550, Lj2g3v0740640, Lj2g3v0741960, Lj2g3v0742030, Lj2g3v0743150, Lj2g3v0743160, Lj2g3v0743230, Lj2g3v0743240, Lj2g3v0744300, Lj2g3v0766500, Lj2g3v0766510, Lj2g3v0776940, Lj2g3v0777390, Lj2g3v0777400, Lj2g3v0777420, Lj2g3v0778470, Lj2g3v0783690,
Lj2g3v0783700, Lj2g3v0795770, Lj2g3v0798840, Lj2g3v0808880, Lj2g3v0813120, Lj2g3v0813140, Lj2g3v0824630, Lj2g3v0824660, Lj2g3v0824680, Lj2g3v0824700, Lj2g3v0836950, Lj2g3v0854160, Lj2g3v0855260, Lj2g3v0855270, Lj2g3v0856490, Lj2g3v0856500, Lj2g3v0856600, Lj2g3v0878940, Lj2g3v0879010, Lj2g3v0911660, Lj2g3v0911670, Lj2g3v0911790, Lj2g3v0914150, Lj2g3v0914630, Lj2g3v0915030,
Lj2g3v0915050, Lj2g3v0915120, Lj2g3v0917270, Lj2g3v0919470, Lj2g3v0920500, Lj2g3v0932720, Lj2g3v0933950, Lj2g3v0933960, Lj2g3v0934100, Lj2g3v0960420, Lj2g3v0970440, Lj2g3v1002620, Lj2g3v1012900, Lj2g3v1013060, Lj2g3v1013070, Lj2g3v1014130, Lj2g3v1014160, Lj2g3v1014210, Lj2g3v1014220, Lj2g3v1014230, Lj2g3v1014250, Lj2g3v1014260, Lj2g3v1019920, Lj2g3v1020040, Lj2g3v1022290,
Lj2g3v1022340, Lj2g3v1022670, Lj2g3v1022760, Lj2g3v1024070, Lj2g3v1024080, Lj2g3v1024220, Lj2g3v1024240, Lj2g3v1024280, Lj2g3v1034370, Lj2g3v1034450, Lj2g3v1034460, Lj2g3v1034470, Lj2g3v1034750, Lj2g3v1068310, Lj2g3v1068480, Lj2g3v1068490, Lj2g3v1068620, Lj2g3v1068740, Lj2g3v1068830, Lj2g3v1068930, Lj2g3v1068940, Lj2g3v1069200, Lj2g3v1069210, Lj2g3v1069420, Lj2g3v1079590,
Lj2g3v1080710, Lj2g3v1090800, Lj2g3v1090810, Lj2g3v1104010, Lj2g3v1105150, Lj2g3v1105240, Lj2g3v1105260, Lj2g3v1106410, Lj2g3v1119560, Lj2g3v1131800, Lj2g3v1141820, Lj2g3v1155240, Lj2g3v1155250, Lj2g3v1155460, Lj2g3v1155500, Lj2g3v1155580, Lj2g3v1155640, Lj2g3v1168790, Lj2g3v1168880, Lj2g3v1182680, Lj2g3v1182840, Lj2g3v1192900, Lj2g3v1193030, Lj2g3v1194210, Lj2g3v1196330,
Lj2g3v1196510, Lj2g3v1196520, Lj2g3v1196760, Lj2g3v1200020, Lj2g3v1203520, Lj2g3v1242300, Lj2g3v1252720, Lj2g3v1253880, Lj2g3v1266120, Lj2g3v1266130, Lj2g3v1267160, Lj2g3v1277310, Lj2g3v1277360, Lj2g3v1277370, Lj2g3v1277400, Lj2g3v1277470, Lj2g3v1277480, Lj2g3v1277560, Lj2g3v1277580, Lj2g3v1277590, Lj2g3v1277690, Lj2g3v1277710, Lj2g3v1277820, Lj2g3v1278950, Lj2g3v1290080,
Lj2g3v1292130, Lj2g3v1292150, Lj2g3v1292160, Lj2g3v1326360, Lj2g3v1327450, Lj2g3v1338860, Lj2g3v1349150, Lj2g3v1349160, Lj2g3v1368180, Lj2g3v1368190, Lj2g3v1370310, Lj2g3v1377640, Lj2g3v1378780, Lj2g3v1378910, Lj2g3v1378970, Lj2g3v1389040, Lj2g3v1389260, Lj2g3v1389270, Lj2g3v1389300, Lj2g3v1389400, Lj2g3v1402730, Lj2g3v1403740, Lj2g3v1403800, Lj2g3v1404810, Lj2g3v1414920,
Lj2g3v1415060, Lj2g3v1415100, Lj2g3v1436860, Lj2g3v1436870, Lj2g3v1437130, Lj2g3v1438460, Lj2g3v1453900, Lj2g3v1455070, Lj2g3v1455080, Lj2g3v1455190, Lj2g3v1468000, Lj2g3v1468010, Lj2g3v1468070, Lj2g3v1468220, Lj2g3v1468520, Lj2g3v1468560, Lj2g3v1483010, Lj2g3v1499250, Lj2g3v1499300, Lj2g3v1509430, Lj2g3v1521940, Lj2g3v1521950, Lj2g3v1533010, Lj2g3v1533040, Lj2g3v1536190,
Lj2g3v1549580, Lj2g3v1549630, Lj2g3v1549970, Lj2g3v1550110, Lj2g3v1550180, Lj2g3v1550250, Lj2g3v1550300, Lj2g3v1550570, Lj2g3v1560850, Lj2g3v1561940, Lj2g3v1573020, Lj2g3v1574150, Lj2g3v1587490, Lj2g3v1599670, Lj2g3v1599840, Lj2g3v1600980, Lj2g3v1612050, Lj2g3v1612070, Lj2g3v1613160, Lj2g3v1623170, Lj2g3v1633190, Lj2g3v1643250, Lj2g3v1643290, Lj2g3v1644350, Lj2g3v1644360,
Lj2g3v1646590, Lj2g3v1647670, Lj2g3v1647680, Lj2g3v1647690, Lj2g3v1647700, Lj2g3v1647710, Lj2g3v1647730, Lj2g3v1647740, Lj2g3v1647880, Lj2g3v1647930, Lj2g3v1647940, Lj2g3v1649210, Lj2g3v1659250, Lj2g3v1659260, Lj2g3v1659270, Lj2g3v1659280, Lj2g3v1659290, Lj2g3v1659300, Lj2g3v1659320, Lj2g3v1659330, Lj2g3v1659350, Lj2g3v1659550, Lj2g3v1659620, Lj2g3v1670860, Lj2g3v1691070,
Lj2g3v1693150, Lj2g3v1705420, Lj2g3v1705450, Lj2g3v1705460, Lj2g3v1705470, Lj2g3v1717660, Lj2g3v1728760, Lj2g3v1728790, Lj2g3v1729010, Lj2g3v1729110, Lj2g3v1731290, Lj2g3v1731300, Lj2g3v1757220, Lj2g3v1757230, Lj2g3v1757240, Lj2g3v1801880, Lj2g3v1801900, Lj2g3v1802020, Lj2g3v1802030, Lj2g3v1805140, Lj2g3v1828380, Lj2g3v1828590, Lj2g3v1828700, Lj2g3v1828750, Lj2g3v1828810,
Lj2g3v1834010, Lj2g3v1837150, Lj2g3v1862460, Lj2g3v1880820, Lj2g3v1902100, Lj2g3v1925710, Lj2g3v1925720, Lj2g3v1925750, Lj2g3v1966730, Lj2g3v1968200, Lj2g3v1968240, Lj2g3v1968450, Lj2g3v1980720, Lj2g3v1980790, Lj2g3v1984330, Lj2g3v1984460, Lj2g3v1984480, Lj2g3v1984560, Lj2g3v1984690, Lj2g3v1984800, Lj2g3v1985240, Lj2g3v1985260, Lj2g3v1985350, Lj2g3v1985360, Lj2g3v1986460,
Lj2g3v1988870, Lj2g3v1989180, Lj2g3v2001390, Lj2g3v2001410, Lj2g3v2001420, Lj2g3v2001430, Lj2g3v2001460, Lj2g3v2001540, Lj2g3v2001570, Lj2g3v2001770, Lj2g3v2001820, Lj2g3v2002100, Lj2g3v2002110, Lj2g3v2002180, Lj2g3v2002240, Lj2g3v2002500, Lj2g3v2002510, Lj2g3v2002520, Lj2g3v2002770, Lj2g3v2002850, Lj2g3v2003020, Lj2g3v2013130, Lj2g3v2013140, Lj2g3v2016210, Lj2g3v2017280,
Lj2g3v2017480, Lj2g3v2017670, Lj2g3v2029950, Lj2g3v2083370, Lj2g3v2084400, Lj2g3v2085470, Lj2g3v2087770, Lj2g3v2087780, Lj2g3v2088080, Lj2g3v2088150, Lj2g3v2088240, Lj2g3v2088250, Lj2g3v2088290, Lj2g3v2088400, Lj2g3v2088410, Lj2g3v2089590, Lj2g3v2101940, Lj2g3v2125010, Lj2g3v2125470, Lj2g3v2125490, Lj2g3v2135950, Lj2g3v2135960, Lj2g3v2135990, Lj2g3v2147480, Lj2g3v2171720,
Lj2g3v2173000, Lj2g3v2173050, Lj2g3v2183110, Lj2g3v2183270, Lj2g3v2183280, Lj2g3v2223010, Lj2g3v2279580, Lj2g3v2291660, Lj2g3v2304810, Lj2g3v2314950, Lj2g3v2314980, Lj2g3v2326310, Lj2g3v2336350, Lj2g3v2336360, Lj2g3v2351570, Lj2g3v2352610, Lj2g3v2365850, Lj2g3v2376960, Lj2g3v2377010, Lj2g3v2377020, Lj2g3v2380100, Lj2g3v2400260, Lj2g3v2400280, Lj2g3v2411420, Lj2g3v2412430,
Lj2g3v2413480, Lj2g3v2414740, Lj2g3v2414960, Lj2g3v2416030, Lj2g3v2507820, Lj2g3v2507910, Lj2g3v2509020, Lj2g3v2510030, Lj2g3v2511060, Lj2g3v2537490, Lj2g3v2537500, Lj2g3v2538590, Lj2g3v2540760, Lj2g3v2554850, Lj2g3v2557950, Lj2g3v2560010, Lj2g3v2573370, Lj2g3v2586670, Lj2g3v2612000, Lj2g3v2624080, Lj2g3v2624100, Lj2g3v2657270, Lj2g3v2659350, Lj2g3v2691260, Lj2g3v2704420,
Lj2g3v2726500, Lj2g3v2736620, Lj2g3v2759020, Lj2g3v2807710, Lj2g3v2843050, Lj2g3v2843400, Lj2g3v2843450, Lj2g3v2843560, Lj2g3v2843570, Lj2g3v2843580, Lj2g3v2844820, Lj2g3v2855930, Lj2g3v2855950, Lj2g3v2855990, Lj2g3v2876150, Lj2g3v2877190, Lj2g3v2878260, Lj2g3v2878270, Lj2g3v2878320, Lj2g3v2878330, Lj2g3v2878410, Lj2g3v2902420, Lj2g3v2902520, Lj2g3v2904900, Lj2g3v2905040,
Lj2g3v2905070, Lj2g3v2974850, Lj2g3v2984880, Lj2g3v2984890, Lj2g3v2986060, Lj2g3v2986070, Lj2g3v3019680, Lj2g3v3019690, Lj2g3v3021750, Lj2g3v3022850, Lj2g3v3022880, Lj2g3v3057470, Lj2g3v3058490, Lj2g3v3069810, Lj2g3v3088350, Lj2g3v3105880, Lj2g3v3105990, Lj2g3v3106160, Lj2g3v3106220, Lj2g3v3107360, Lj2g3v3108450, Lj2g3v3109540, Lj2g3v3109550, Lj2g3v3109770, Lj2g3v3109800,
Lj2g3v3109810, Lj2g3v3121050, Lj2g3v3137130, Lj2g3v3150890, Lj2g3v3163980, Lj2g3v3164120, Lj2g3v3184270, Lj2g3v3188400, Lj2g3v3188500, Lj2g3v3199560, Lj2g3v3223900, Lj2g3v3224230, Lj2g3v3224250, Lj2g3v3245760, Lj2g3v3246840, Lj2g3v3261220, Lj2g3v3281270, Lj2g3v3302430, Lj2g3v3302440, Lj2g3v3303490, Lj2g3v3314540, Lj2g3v3314550, Lj2g3v3314560, Lj2g3v3315620, Lj2g3v3315630,
Lj2g3v3316680, Lj2g3v3317700, Lj2g3v3317710, Lj2g3v3318870, Lj2g3v3318910, Lj2g3v3319020, Lj2g3v3319030, Lj2g3v3319060, Lj2g3v3320840, Lj2g3v3335050, Lj2g3v3335060, Lj2g3v3336070, Lj2g3v3337180, Lj2g3v3337440, Lj2g3v3337450, Lj2g3v3337750, Lj2g3v3338950, Lj2g3v3338960, Lj2g3v3339020, Lj2g3v3339040, Lj2g3v3339150, Lj2g3v3339310, Lj2g3v3339330, Lj2g3v3339350, Lj2g3v3339360,
Lj2g3v3339560, Lj2g3v3339570, Lj2g3v3339690, Lj2g3v3393200, Lj2g3v3393220, Lj2g3v3413300, Lj3g3v0000030, Lj3g3v0014450, Lj3g3v0028560, Lj3g3v0028570, Lj3g3v0030690, Lj3g3v0042050, Lj3g3v0044250, Lj3g3v0044260, Lj3g3v0064480, Lj3g3v0065510, Lj3g3v0075590, Lj3g3v0127210, Lj3g3v0128220, Lj3g3v0129310, Lj3g3v0139540, Lj3g3v0139610, Lj3g3v0139620, Lj3g3v0200830, Lj3g3v0224060,
Lj3g3v0275690, Lj3g3v0275710, Lj3g3v0275730, Lj3g3v0275740, Lj3g3v0275750, Lj3g3v0290110, Lj3g3v0290230, Lj3g3v0290250, Lj3g3v0290260, Lj3g3v0290490, Lj3g3v0300690, Lj3g3v0305850, Lj3g3v0306870, Lj3g3v0306880, Lj3g3v0323200, Lj3g3v0359350, Lj3g3v0370380, Lj3g3v0370400, Lj3g3v0370480, Lj3g3v0381700, Lj3g3v0392830, Lj3g3v0394870, Lj3g3v0397070, Lj3g3v0397080, Lj3g3v0397190,
Lj3g3v0397280, Lj3g3v0397290, Lj3g3v0420630, Lj3g3v0421650, Lj3g3v0424120, Lj3g3v0424150, Lj3g3v0424170, Lj3g3v0427300, Lj3g3v0427310, Lj3g3v0428350, Lj3g3v0428410, Lj3g3v0428500, Lj3g3v0428600, Lj3g3v0428620, Lj3g3v0428650, Lj3g3v0428690, Lj3g3v0428710, Lj3g3v0428720, Lj3g3v0428770, Lj3g3v0428790, Lj3g3v0429100, Lj3g3v0429400, Lj3g3v0460910, Lj3g3v0460930, Lj3g3v0460950,
Lj3g3v0460970, Lj3g3v0460980, Lj3g3v0461030, Lj3g3v0462010, Lj3g3v0462080, Lj3g3v0462090, Lj3g3v0462110, Lj3g3v0462280, Lj3g3v0462350, Lj3g3v0462370, Lj3g3v0463500, Lj3g3v0463510, Lj3g3v0478030, Lj3g3v0478040, Lj3g3v0478070, Lj3g3v0478110, Lj3g3v0478150, Lj3g3v0478160, Lj3g3v0478180, Lj3g3v0478220, Lj3g3v0488260, Lj3g3v0488320, Lj3g3v0488380, Lj3g3v0488390, Lj3g3v0488410,
Lj3g3v0488420, Lj3g3v0527350, Lj3g3v0548520, Lj3g3v0549660, Lj3g3v0565020, Lj3g3v0566060, Lj3g3v0592200, Lj3g3v0599560, Lj3g3v0600590, Lj3g3v0612690, Lj3g3v0615880, Lj3g3v0618220, Lj3g3v0619310, Lj3g3v0630330, Lj3g3v0630340, Lj3g3v0642720, Lj3g3v0662770, Lj3g3v0663820, Lj3g3v0666880, Lj3g3v0668940, Lj3g3v0669070, Lj3g3v0669130, Lj3g3v0669140, Lj3g3v0669150, Lj3g3v0669160,
Lj3g3v0680280, Lj3g3v0681690, Lj3g3v0681750, Lj3g3v0681760, Lj3g3v0681780, Lj3g3v0681810, Lj3g3v0697000, Lj3g3v0708080, Lj3g3v0718580, Lj3g3v0719870, Lj3g3v0719880, Lj3g3v0719890, Lj3g3v0719930, Lj3g3v0730310, Lj3g3v0741510, Lj3g3v0742540, Lj3g3v0742550, Lj3g3v0744680, Lj3g3v0754830, Lj3g3v0754940, Lj3g3v0755040, Lj3g3v0755050, Lj3g3v0755060, Lj3g3v0755090, Lj3g3v0755130,
Lj3g3v0755150, Lj3g3v0755190, Lj3g3v0755200, Lj3g3v0755670, Lj3g3v0766000, Lj3g3v0766100, Lj3g3v0766110, Lj3g3v0787270, Lj3g3v0797320, Lj3g3v0797410, Lj3g3v0797510, Lj3g3v0807650, Lj3g3v0807690, Lj3g3v0821110, Lj3g3v0821340, Lj3g3v0821470, Lj3g3v0821520, Lj3g3v0824590, Lj3g3v0839400, Lj3g3v0893880, Lj3g3v0896950, Lj3g3v0917040, Lj3g3v0931370, Lj3g3v0932390, Lj3g3v0937670,
Lj3g3v0937790, Lj3g3v0937890, Lj3g3v0937900, Lj3g3v0937980, Lj3g3v0938000, Lj3g3v0938020, Lj3g3v0938080, Lj3g3v0938150, Lj3g3v0948260, Lj3g3v0948290, Lj3g3v0948300, Lj3g3v0948650, Lj3g3v0948870, Lj3g3v0948880, Lj3g3v0948900, Lj3g3v0948910, Lj3g3v0948950, Lj3g3v0950070, Lj3g3v0950420, Lj3g3v0950430, Lj3g3v0950450, Lj3g3v0950720, Lj3g3v0950740, Lj3g3v0950770, Lj3g3v0965660,
Lj3g3v0965720, Lj3g3v0965760, Lj3g3v0965870, Lj3g3v0965900, Lj3g3v0965910, Lj3g3v0966060, Lj3g3v0966100, Lj3g3v0966190, Lj3g3v0966260, Lj3g3v0966280, Lj3g3v0966300, Lj3g3v0966430, Lj3g3v0966520, Lj3g3v0966530, Lj3g3v0966720, Lj3g3v1011070, Lj3g3v1011080, Lj3g3v1015470, Lj3g3v1038680, Lj3g3v1048920, Lj3g3v1049010, Lj3g3v1049020, Lj3g3v1059060, Lj3g3v1059100, Lj3g3v1060150,
Lj3g3v1061380, Lj3g3v1061490, Lj3g3v1062510, Lj3g3v1062580, Lj3g3v1074960, Lj3g3v1075090, Lj3g3v1089450, Lj3g3v1101600, Lj3g3v1101760, Lj3g3v1112920, Lj3g3v1112950, Lj3g3v1113090, Lj3g3v1113550, Lj3g3v1113590, Lj3g3v1113610, Lj3g3v1113630, Lj3g3v1114700, Lj3g3v1114720, Lj3g3v1128840, Lj3g3v1128880, Lj3g3v1128980, Lj3g3v1129030, Lj3g3v1131100, Lj3g3v1131210, Lj3g3v1131280

Regulon: Lj1g3v2139690 targets
